One subsystem of 1737.6 (emmamglass/ProbioticsAndWomensHealth), a genome-scale metabolic model of Paraclostridium tenue: 11 reactions and 7 genes.
The model file names no subsystems; reactions are grouped by the subsystem or pathway that their identifiers have in BiGG, VMH, KEGG or MetaCyc, so a group may be only a fragment of its pathway.
Identifiers like psor:RSJ16_17135 are KEGG genes, often of other species, which seem to stand in for this genome's matching genes.

1. ATP:pantothenate 4'-phosphotransferase, EC 2.7.1.33, 2.7.1.34
   Pantetheine + ATP ⇌ Phosphopantetheine + ADP + H+  (cytosol)
   Genes: psor:RSJ16_17135

2. Pantetheine-Phosphate Adenylyltransferase, EC 2.7.7.3
   ATP + Phosphopantetheine → PPi + Dephospho-CoA  (cytosol)
   Genes: psor:RSJ16_14675

3. Dephospho-Coa Kinase, EC 2.7.1.24
   Dephospho-CoA + ATP → ADP + CoA + H+  (cytosol)
   Genes: psor:RSJ16_02995

4. ATP:pantothenate 4'-phosphotransferase, EC 2.7.1.33
   N-Pantothenoylcysteine + ATP ⇌ ADP + H+ + (R)-4'-Phosphopantothenoyl-L-cysteine  (cytosol)
   Genes: psor:RSJ16_17135

5. N-[(R)-4'-Phosphopantothenoyl]-L-cysteine carboxy-lyase, EC 4.1.1.36
   (R)-4'-Phosphopantothenoyl-L-cysteine + H+ → Phosphopantetheine + CO2  (cytosol)
   Genes: psor:RSJ16_14770

6. (R)-Pantoate:NADP+ 2-oxidoreductase, EC 1.1.1.169
   Pantoate + NADP ⇌ 2-Dehydropantoate + NADPH + H+  (cytosol)
   Genes: sdz:Asd1617_00381

7. CoA:apo-[acyl-carrier-protein] pantetheinephosphotransferase, EC 2.7.8.-, 2.7.8.7
   apo-ACP + CoA ⇌ Adenosine 3-5-bisphosphate + ACP  (cytosol)
   Genes: cdf:CD630_34660

8. 2,3-Dihydroxy-3-methylbutanoate hydro-lyase, EC 4.2.1.9
   2,3-Dihydroxy-isovalerate → H2O + 3-Methyl-2-oxobutanoate  (cytosol)
   Genes: cbl:CLK_3484

9. ATP:pantothenate 4-phosphotransferase
   PAN [extracellular] + H2O [cytosol] + ATP [cytosol] → ADP [cytosol] + Phosphate [cytosol] + H+ [cytosol] + PAN [cytosol]

10. ATP:pantothenate 4'-phosphotransferase, EC 2.7.1.33
   PAN + ATP ⇌ ADP + H+ + 4-phosphopantothenate  (cytosol)
   Genes: psor:RSJ16_17135

11. (R)-4'-Phosphopantothenate:L-Cysteine Ligase, EC 6.3.2.5
   4-phosphopantothenate + CTP + L-Cysteine → PPi + CMP + 2 H+ + (R)-4'-Phosphopantothenoyl-L-cysteine  (cytosol)
   Genes: psor:RSJ16_14770

Genes: psor:RSJ16_02995, psor:RSJ16_14770, psor:RSJ16_17135, sdz:Asd1617_00381, cdf:CD630_34660, cbl:CLK_3484, psor:RSJ16_14675

Subsystem: Pantothenate and CoA biosynthesis